Organism: Pararhodobacter oceanensis. Proteins placed by automatic annotation (unreviewed entries).

Sub-pathway: L-homocysteine from S-adenosyl-L-homocysteine
Step 1 of 1: adenosylhomocysteinase (EC 3.13.2.1). Genes: ahcY (DDE20_15255, A0A2T8HQX2)
  S-adenosyl-L-homocysteine + H2O = L-homocysteine + adenosine [RHEA:21708]

Pathway: L-homocysteine biosynthesis (amino-acid biosynthesis) in Pararhodobacter oceanensis.
